TRIF (TICAM1)-mediated TLR4 signaling

Organism: Dictyostelium discoideum
Source: Reactome R-DDI-937061; GO: TRIF-dependent toll-like receptor signaling pathway (GO:0035666)

Inferred computationally, by protein orthology, from the curated human pathway; names of forms and residue numbers follow that pathway's proteins.

References, PMID: 14517278, 15814722, 28427457, 12855817, 14739303, 14530355

Parent pathway: MyD88-independent TLR4 cascade
Child pathways:
- TRAF6-mediated induction of TAK1 complex within TLR4 complex
- TAK1-dependent IKK and NF-kappa-B activation
- MAP kinase activation

Members (sub-pathways included) (52): DDB_G0267744, DDB_G0267754, DDB_G0268444, DDB_G0271350, DDB_G0272098, DDB_G0272340, DDB_G0272348, DDB_G0272454, DDB_G0272602, DDB_G0272829, DDB_G0273199, DDB_G0273433, DDB_G0273435, DDB_G0274183, DDB_G0277243, DDB_G0277449, DDB_G0278133, DDB_G0278183, DDB_G0278635, DDB_G0279513, DDB_G0279745, DDB_G0280557, DDB_G0280643, DDB_G0280855, DDB_G0285149, DDB_G0285449, DDB_G0286465, DDB_G0288619, DDB_G0290883, DDB_G0290931, DDB_G0290965, DDB_G0290971, DDB_G0291023, DDB_G0292880, DDB_G0293202, dlrA, erkA, glkA, nek4, pho2a, pppA, psrA, ubqB, ubqD, ubqF, ubqG, ubqH, ubqI, ubqJ, ubqO, usp14, zfaA